Pentose phosphate pathway in Minwuia thermotolerans

Class: Carbohydrate degradation. Proteins placed by automatic annotation (unreviewed entries).

Sub-pathway: D-glyceraldehyde 3-phosphate and beta-D-fructose 6-phosphate from D-ribose 5-phosphate and D-xylulose 5-phosphate (non-oxidative stage)
Step 2 of 3: transaldolase (EC 2.2.1.2). Genes: fsa (CVT23_16655, A0A2M9FYP4)
  D-sedoheptulose 7-phosphate + D-glyceraldehyde 3-phosphate = D-erythrose 4-phosphate + beta-D-fructose 6-phosphate [RHEA:17053]
